L-tryptophan biosynthesis in Neonectria ditissima

Class: Amino-acid biosynthesis. Proteins placed by automatic annotation (unreviewed entries).

Sub-pathway: L-tryptophan from chorismate
Step 4 of 5: indole-3-glycerol-phosphate synthase (EC 4.1.1.48); phosphoribosylanthranilate isomerase (EC 5.3.1.24); anthranilate synthase (EC 4.1.3.27). Genes: AK830_g9753 (A0A0P7BBT4)
  1-(2-carboxyphenylamino)-1-deoxy-D-ribulose 5-phosphate + H(+) = (1S,2R)-1-C-(indol-3-yl)glycerol 3-phosphate + CO2 + H2O [RHEA:23476]
  N-(5-phospho-beta-D-ribosyl)anthranilate = 1-(2-carboxyphenylamino)-1-deoxy-D-ribulose 5-phosphate [RHEA:21540]
  chorismate + L-glutamine = anthranilate + pyruvate + L-glutamate + H(+) [RHEA:21732]
Step 5 of 5: tryptophan synthase (EC 4.2.1.20). Genes: AK830_g5351 (A0A0P7ATM7)
  (1S,2R)-1-C-(indol-3-yl)glycerol 3-phosphate + L-serine = D-glyceraldehyde 3-phosphate + L-tryptophan + H2O [RHEA:10532]
